Pyrimidine metabolism - Dorea longicatena
KEGG pathway dlo00240
Organism: Dorea longicatena (Prokaryotes > Bacteria > Clostridia > Dorea)
The steps and any description are KEGG's general ones. This genome's genes are matched to them by orthology.
Class: Metabolism > Nucleotide metabolism

De novo pyrimidine biosynthesis, glutamine (+ PRPP) => UMP (module M00051, complete in this genome):
1. L-Glutamine => Carbamoyl phosphate. 2 ATP + L-Glutamine + HCO3- + H2O <=> 2 ADP + Orthophosphate + L-Glutamate + Carbamoyl phosphate (R00575, EC 6.3.5.5). Catalysed by carbamoyl-phosphate synthase large subunit: carB (K5I24_02500); carbamoyl-phosphate synthase small subunit: K5I24_02505.
2. Carbamoyl phosphate => N-Carbamoyl-L-aspartate. Carbamoyl phosphate + L-Aspartate <=> Orthophosphate + N-Carbamoyl-L-aspartate (R01397, EC 2.1.3.2). Catalysed by aspartate carbamoyltransferase catalytic subunit: pyrB (K5I24_02170); aspartate carbamoyltransferase regulatory subunit: K5I24_02175.
3. N-Carbamoyl-L-aspartate <=> (S)-Dihydroorotate. (S)-Dihydroorotate + H2O <=> N-Carbamoyl-L-aspartate (R01993, EC 3.5.2.3). Catalysed by dihydroorotase: K5I24_05215.
4. (S)-Dihydroorotate <=> Orotate. (S)-Dihydroorotate + NAD+ <=> Orotate + H+ + NADH (R01869, EC 1.3.1.14). Catalysed by dihydroorotate dehydrogenase electron transfer subunit: K5I24_15850; dihydroorotate dehydrogenase (NAD+) catalytic subunit: K5I24_15855.
5. Orotate + 5-Phospho-alpha-D-ribose 1-diphosphate <=> Orotidine 5'-phosphate. Orotidine 5'-phosphate + Diphosphate <=> Orotate + 5-Phospho-alpha-D-ribose 1-diphosphate (R01870, EC 2.4.2.10). Catalysed by orotate phosphoribosyltransferase: pyrE (K5I24_15870).
6. Orotidine 5'-phosphate => UMP. Orotidine 5'-phosphate <=> UMP + CO2 (R00965, EC 4.1.1.23). Catalysed by orotidine-5'-phosphate decarboxylase: pyrF (K5I24_15845).

Pyrimidine ribonucleotide biosynthesis, UMP => UDP/UTP,CDP/CTP (module M00052, partly present):
1. UMP <=> UDP. ATP + UMP <=> ADP + UDP (R00158, EC 2.7.4.22). Catalysed by uridylate kinase: pyrH (K5I24_02810).
2. UDP <=> UTP. Reaction R00156. No gene is listed for this step.
3. UTP => CTP. ATP + UTP + Ammonia <=> ADP + Orthophosphate + CTP (R00571, EC 6.3.4.2). Catalysed by CTP synthase: K5I24_04405. Alternatively: ATP + UTP + L-Glutamine + H2O <=> ADP + Orthophosphate + CTP + L-Glutamate (R00573, EC 6.3.4.2). Catalysed by CTP synthase: K5I24_04405.
4. CTP <=> CDP. Reaction R00570. No gene is listed for this step.

Further reactions:
* dUTP => dUMP. dUTP + H2O <=> dUMP + Diphosphate (R02100, EC 3.6.1.23). Catalysed by dUTP diphosphatase: K5I24_00225, K5I24_10055.
* dUMP => dTMP. dUMP + 5,10-Methylenetetrahydrofolate <=> Dihydrofolate + dTMP (R02101, EC 2.1.1.45). Catalysed by thymidylate synthase: thyA (K5I24_03300).
* dUMP => dTMP. 5,10-Methylenetetrahydrofolate + dUMP + NADPH + H+ <=> Tetrahydrofolate + dTMP + NADP+ (R06613, EC 2.1.1.148). Catalysed by thymidylate synthase (FAD): K5I24_10060.
* Uracil => UMP. UMP + Diphosphate <=> Uracil + 5-Phospho-alpha-D-ribose 1-diphosphate (R00966, EC 2.4.2.9). Catalysed by uracil phosphoribosyltransferase: upp (K5I24_10470).
* Uridine => UMP. ATP + Uridine <=> ADP + UMP (R00964, EC 2.7.1.48). Catalysed by uridine kinase: K5I24_02325.
* Uridine => UMP. UTP + Uridine <=> UDP + UMP (R00967). Catalysed by uridine kinase: K5I24_02325.
* Uridine => UMP. GTP + Uridine <=> GDP + UMP (R00968, EC 2.7.1.48). Catalysed by uridine kinase: K5I24_02325.
* Uridine => UMP. ITP + Uridine <=> IDP + UMP (R00970). Catalysed by uridine kinase: K5I24_02325.
* Uridine <=> Uracil. Uridine + Orthophosphate <=> Uracil + alpha-D-Ribose 1-phosphate (R01876, EC 2.4.2.3). Catalysed by uridine phosphorylase: udp (K5I24_14270), udp (K5I24_14300).
* Uridine => UMP. dGTP + Uridine <=> dGDP + UMP (R01880). Catalysed by uridine kinase: K5I24_02325.
* Uridine => UMP. dTTP + Uridine <=> dTDP + UMP (R02097). Catalysed by uridine kinase: K5I24_02325.
* Uridine => UMP. dCTP + Uridine <=> dCDP + UMP (R02327). Catalysed by uridine kinase: K5I24_02325.
* Uridine => UMP. dUTP + Uridine <=> dUDP + UMP (R02332). Catalysed by uridine kinase: K5I24_02325.
* Deoxyuridine <=> Uracil. Deoxyuridine + Orthophosphate <=> Uracil + 2-Deoxy-D-ribose 1-phosphate (R02484, EC 2.4.2.3). Catalysed by uridine phosphorylase: udp.
* dTTP => dTMP. dTTP + H2O <=> dTMP + Diphosphate (R11323, EC 3.6.1.-). Catalysed by nucleoside triphosphate pyrophosphatase: K5I24_01175.
* UTP => UMP. UTP + H2O <=> UMP + Diphosphate (R00662, EC 3.6.1.-). Catalysed by nucleoside triphosphate pyrophosphatase: K5I24_01175.
* UTP => dUTP. UTP + Formate <=> dUTP + CO2 + H2O (R11635, EC 1.1.98.6). Catalysed by ribonucleoside-triphosphate reductase (formate): nrdD (K5I24_10815).
* CTP => CMP. CTP + H2O <=> CMP + Diphosphate (R00515, EC 3.6.1.-). Catalysed by nucleoside triphosphate pyrophosphatase: K5I24_01175.
* Cytidine => CMP. ATP + Cytidine <=> ADP + CMP (R00513, EC 2.7.1.48). Catalysed by uridine kinase: K5I24_02325.
* Cytidine => CMP. UTP + Cytidine <=> UDP + CMP (R00516). Catalysed by uridine kinase: K5I24_02325.
* CMP <=> CDP. ATP + CMP <=> ADP + CDP (R00512, EC 2.7.4.25). Catalysed by CMP/dCMP kinase: cmk (K5I24_00615).
* dCMP => dUMP. dCMP + H2O <=> dUMP + Ammonia (R01663, EC 3.5.4.12). Catalysed by dCMP deaminase: K5I24_10475.
* dCMP <=> dCDP. ATP + dCMP <=> ADP + dCDP (R01665, EC 2.7.4.25). Catalysed by CMP/dCMP kinase: cmk.
* Deoxycytidine => Deoxyuridine. Deoxycytidine + H2O <=> Deoxyuridine + Ammonia (R02485, EC 3.5.4.5). Catalysed by cytidine deaminase: cdd (K5I24_14275).
* Cytidine => CMP. GTP + Cytidine <=> GDP + CMP (R00517, EC 2.7.1.48). Catalysed by uridine kinase: K5I24_02325.
* Cytidine => CMP. dATP + Cytidine <=> dADP + CMP (R01548). Catalysed by uridine kinase: K5I24_02325.
* Cytidine => Uridine. Cytidine + H2O <=> Uridine + Ammonia (R01878, EC 3.5.4.5). Catalysed by cytidine deaminase: cdd.
* Cytidine => CMP. dGTP + Cytidine <=> dGDP + CMP (R02091). Catalysed by uridine kinase: K5I24_02325.
* Cytidine => CMP. dCTP + Cytidine <=> dCDP + CMP (R02371). Catalysed by uridine kinase: K5I24_02325.
* Cytidine => CMP. dUTP + Cytidine <=> dUDP + CMP (R02372). Catalysed by uridine kinase: K5I24_02325.
* CTP => dCTP. CTP + Formate <=> dCTP + CO2 + H2O (R11636, EC 1.1.98.6). Catalysed by ribonucleoside-triphosphate reductase (formate): nrdD.

Modules complete in this genome:
* De novo pyrimidine biosynthesis, glutamine (+ PRPP) => UMP (M00051)
